1,6-anhydro-N-acetylmuramate degradation in Micromonospora halophytica

Class: Amino-sugar metabolism. Proteins placed by automatic annotation (unreviewed entries).

Member: anhydro-N-acetylmuramic acid kinase (EC 2.7.1.170). Genes: anmK (GA0070560_10788, A0A1C5I222)
  1,6-anhydro-N-acetyl-beta-muramate + ATP + H2O = N-acetyl-D-muramate 6-phosphate + ADP + H(+) [RHEA:24952]
